A KEGG organism pathway
Organism: Rhincodon typus (whale shark) (Eukaryotes > Animals > other Vertebrates > Cartilaginous fishes)
Genes are placed on KEGG's reference pathway by orthology. The organism may not use every step.

## Reaction sequence 1
(1) 7-Dehydrocholesterol => Vitamin D3. 7-Dehydrocholesterol + hn <=> Vitamin D3 (R03311). Non-enzymatic.
(2) Vitamin D3 => Calcidiol. Calcidiol + [Oxidized NADPH---hemoprotein reductase] + H2O <=> Vitamin D3 + [Reduced NADPH---hemoprotein reductase] + Oxygen (R03611, EC 1.14.14.24). Catalysed by vitamin D 25-hydroxylase: cyp2r1 (109926988).
(3) Calcidiol => Calcitriol. Calcidiol + 2 Reduced adrenal ferredoxin + 2 H+ + Oxygen <=> Calcitriol + Oxidized adrenal ferredoxin + H2O (R03610, EC 1.14.15.18). Catalysed by calcidiol 1-monooxygenase (25-hydroxyvitamin D3 1alpha-hydroxylase): cyp27b1 (109925523).

## Reaction sequence 2 (genes listed for only part of it)
(1) trans,trans-Farnesyl diphosphate => Presqualene diphosphate. 2 trans,trans-Farnesyl diphosphate <=> Diphosphate + Presqualene diphosphate (R00702, EC 2.5.1.21). Catalysed by farnesyl-diphosphate farnesyltransferase: fdft1 (125481611).
(2) Presqualene diphosphate => Squalene. Presqualene diphosphate + NADPH + H+ <=> Diphosphate + Squalene + NADP+ (R02872, EC 2.5.1.21). Catalysed by farnesyl-diphosphate farnesyltransferase: fdft1.
(3) Squalene => (S)-2,3-Epoxysqualene. Squalene + Oxygen + [Reduced NADPH---hemoprotein reductase] <=> (S)-2,3-Epoxysqualene + [Oxidized NADPH---hemoprotein reductase] + H2O (R02874, EC 1.14.14.17). Catalysed by squalene monooxygenase: 109919445.
(4) (S)-2,3-Epoxysqualene <=> Lanosterol (R03199, EC 5.4.99.7). Catalysed by lanosterol synthase: lss (109935704).
(5) Lanosterol => 4,4-Dimethyl-5alpha-cholesta-8,14,24-trien-3beta-ol. Lanosterol + 3 [Reduced NADPH---hemoprotein reductase] + 3 Oxygen <=> 4,4-Dimethyl-5alpha-cholesta-8,14,24-trien-3beta-ol + Formate + 3 [Oxidized NADPH---hemoprotein reductase] + 4 H2O (R05640, EC 1.14.14.154). Catalysed by sterol 14alpha-demethylase: cyp51a1 (109915762).
(6) 4,4-Dimethyl-5alpha-cholesta-8,14,24-trien-3beta-ol => 14-Demethyllanosterol. Reaction R05639. No gene is listed for this step.
(7) 14-Demethyllanosterol => 4alpha-Methylzymosterol-4-carboxylate. 14-Demethyllanosterol + 6 Ferrocytochrome b5 + 3 Oxygen + 6 H+ <=> 4alpha-Methylzymosterol-4-carboxylate + 6 Ferricytochrome b5 + 4 H2O (R07509, EC 1.14.18.9). Catalysed by methylsterol monooxygenase: 109915801, 109929125.
(8) 4alpha-Methylzymosterol-4-carboxylate => 3-Keto-4-methylzymosterol. 4alpha-Methylzymosterol-4-carboxylate + NADP+ <=> 3-Keto-4-methylzymosterol + NADPH + H+ + CO2 (R07494, EC 1.1.1.170). Catalysed by sterol-4alpha-carboxylate 3-dehydrogenase (decarboxylating): nsdhl (109917662).
(9) 3-Keto-4-methylzymosterol => 4alpha-Methylzymosterol. 3-Keto-4-methylzymosterol + NADPH + H+ <=> 4alpha-Methylzymosterol + NADP+ (R07495, EC 1.1.1.270). Catalysed by 17beta-estradiol 17-dehydrogenase / 3beta-hydroxysteroid 3-dehydrogenase: hsd17b7 (109925128).
(10) 4alpha-Methylzymosterol => 4alpha-Carboxy-5alpha-cholesta-8,24-dien-3beta-ol. 4alpha-Methylzymosterol + 6 Ferrocytochrome b5 + 3 Oxygen + 6 H+ <=> 4alpha-Carboxy-5alpha-cholesta-8,24-dien-3beta-ol + 6 Ferricytochrome b5 + 4 H2O (R12403, EC 1.14.18.9). Catalysed by methylsterol monooxygenase: 109915801, 109929125.
(11) 4alpha-Carboxy-5alpha-cholesta-8,24-dien-3beta-ol => Zymosterone. 4alpha-Carboxy-5alpha-cholesta-8,24-dien-3beta-ol + NADP+ <=> Zymosterone + NADPH + H+ + CO2 (R12404, EC 1.1.1.170). Catalysed by sterol-4alpha-carboxylate 3-dehydrogenase (decarboxylating): nsdhl.
(12) Zymosterone => Zymosterol. Zymosterone + NADPH + H+ <=> Zymosterol + NADP+ (R12405, EC 1.1.1.270). Catalysed by 17beta-estradiol 17-dehydrogenase / 3beta-hydroxysteroid 3-dehydrogenase: hsd17b7.
(13) Zymosterol <=> 5alpha-Cholest-8-en-3beta-ol. Zymosterol + NADPH + H+ <=> 5alpha-Cholest-8-en-3beta-ol + NADP+ (R07498, EC 1.3.1.72). Catalysed by Delta24-sterol reductase: dhcr24 (109916910).
(14) 5alpha-Cholest-8-en-3beta-ol => Lathosterol. Reaction R03353. No gene is listed for this step.
(15) Lathosterol => 7-Dehydrocholesterol. Lathosterol + 2 Ferrocytochrome b5 + Oxygen + 2 H+ <=> 7-Dehydrocholesterol + 2 Ferricytochrome b5 + 2 H2O (R07215, EC 1.14.19.20). Catalysed by Delta7-sterol 5-desaturase: sc5d (109938738).
(16) 7-Dehydrocholesterol => Cholesterol. Reaction R01451 or R01456. No gene is listed for this step.

## Further reactions
Obtusifoliol => 4alpha-Methyl-5alpha-ergosta-8,14,24(28)-trien-3beta-ol. Obtusifoliol + 3 [Reduced NADPH---hemoprotein reductase] + 3 Oxygen <=> 4alpha-Methyl-5alpha-ergosta-8,14,24(28)-trien-3beta-ol + Formate + 3 [Oxidized NADPH---hemoprotein reductase] + 4 H2O (R05731, EC 1.14.14.154). Catalysed by sterol 14alpha-demethylase: cyp51a1.
Delta7-Avenasterol => 5-Dehydroavenasterol. Delta7-Avenasterol + 2 Ferrocytochrome b5 + Oxygen + 2 H+ <=> 5-Dehydroavenasterol + 2 Ferricytochrome b5 + 2 H2O (R07486, EC 1.14.19.20). Catalysed by Delta7-sterol 5-desaturase: sc5d.
Isofucosterol => beta-Sitosterol. Isofucosterol + NADPH + H+ <=> beta-Sitosterol + NADP+ (R07488, EC 1.3.1.-). Catalysed by Delta24-sterol reductase: dhcr24.
Episterol => 5-Dehydroepisterol. Episterol + 2 Ferrocytochrome b5 + Oxygen + 2 H+ <=> 5-Dehydroepisterol + 2 Ferricytochrome b5 + 2 H2O (R07491, EC 1.14.19.20). Catalysed by Delta7-sterol 5-desaturase: sc5d.
24-Methylenecholesterol => Campesterol. 24-Methylenecholesterol + NADPH + H+ <=> Campesterol + NADP+ (R07493, EC 1.3.1.-). Catalysed by Delta24-sterol reductase: dhcr24.
Episterol => 5,7,24(28)-Ergostatrienol. Episterol + 2 Ferrocytochrome b5 + Oxygen + 2 H+ <=> 5,7,24(28)-Ergostatrienol + 2 Ferricytochrome b5 + 2 H2O (R07505). Catalysed by Delta7-sterol 5-desaturase: sc5d.
24-Methylenecholesterol => 24-epi-Campesterol. 24-Methylenecholesterol + NADPH + H+ <=> 24-epi-Campesterol + NADP+ (R11096, EC 1.3.1.-). Catalysed by Delta24-sterol reductase: dhcr24.
Lanosterol <=> 24,25-Dihydrolanosterol. Lanosterol + NADPH + H+ <=> 24,25-Dihydrolanosterol + NADP+ (R03689, EC 1.3.1.72). Catalysed by Delta24-sterol reductase: dhcr24.
Lanosterol => 4,4-Dimethyl-5alpha-cholesta-8,14,24-trien-3beta-ol. Lanosterol + 6 Reduced ferredoxin + 6 H+ + 3 Oxygen <=> 4,4-Dimethyl-5alpha-cholesta-8,14,24-trien-3beta-ol + Formate + 6 Oxidized ferredoxin + 4 H2O (R12323, EC 1.14.15.36). Catalysed by sterol 14alpha-demethylase: cyp51a1.
14-Demethyllanosterol <=> 4,4-Dimethyl-5alpha-cholesta-8-en-3beta-ol. 14-Demethyllanosterol + NADPH + H+ <=> 4,4-Dimethyl-5alpha-cholesta-8-en-3beta-ol + NADP+ (R07499, EC 1.3.1.72). Catalysed by Delta24-sterol reductase: dhcr24.
7-Dehydrodesmosterol <=> 7-Dehydrocholesterol. 7-Dehydrodesmosterol + NADPH + H+ <=> 7-Dehydrocholesterol + NADP+ (R07507, EC 1.3.1.72). Catalysed by Delta24-sterol reductase: dhcr24.
Lathosterol <=> 5alpha-Cholesta-7,24-dien-3beta-ol. Lathosterol + NADP+ <=> 5alpha-Cholesta-7,24-dien-3beta-ol + NADPH + H+ (R05703, EC 1.3.1.72). Catalysed by Delta24-sterol reductase: dhcr24.
Cholesterol <=> Desmosterol. Cholesterol + NADP+ <=> Desmosterol + H+ + NADPH (R01457, EC 1.3.1.72). Catalysed by Delta24-sterol reductase: dhcr24.
Cholesterol <=> Cholesterol ester. Acyl-CoA + Cholesterol <=> CoA + Cholesterol ester (R01461, EC 2.3.1.26). Catalysed by sterol O-acyltransferase: soat1 (109927029).
Cholesterol ester => Cholesterol. Cholesterol ester + H2O <=> Cholesterol + Fatty acid (R01462, EC 3.1.1.13). Catalysed by lysosomal acid lipase/cholesteryl ester hydrolase: lipf (109923695); bile salt-stimulated lipase: 109916040.
Calcidiol => Secalciferol. Calcidiol + 2 Reduced adrenal ferredoxin + 2 H+ + Oxygen <=> Secalciferol + 2 Oxidized adrenal ferredoxin + H2O (R09516, EC 1.14.15.16). Catalysed by vitamin D3 24-hydroxylase: cyp24a1 (109910917).
Calcitriol => Calcitetrol. Calcitriol + 2 Reduced adrenal ferredoxin + 2 H+ + Oxygen <=> Calcitetrol + 2 Oxidized adrenal ferredoxin + H2O (R09515, EC 1.14.15.16). Catalysed by vitamin D3 24-hydroxylase: cyp24a1.

The pathway described above: Steroid biosynthesis - Rhincodon typus (whale shark)
KEGG pathway rtp00100
Class: Metabolism > Lipid metabolism

## Modules complete in this genome
Cholecalciferol biosynthesis (M00103)
